One subsystem of EMBL GEMs Erythrobacter marinus KCTC 23554, a genome-scale metabolic model of Erythrobacter marinus KCTC 23554: 7 reactions and 5 genes.
The model file names no subsystems; reactions are grouped by the subsystem or pathway that their identifiers have in BiGG, VMH, KEGG or MetaCyc, so a group may be only a fragment of its pathway.

1. Glycerate kinase, EC 2.7.1.31
   ATP + (R)-Glycerate → D-Glycerate 2-phosphate + ADP + H+  (cytosol)

2. Phosphoglycerate dehydrogenase, EC 1.1.1.95
   3-Phospho-D-glycerate + NAD+ → 3-Phosphohydroxypyruvate + H+ + NADH  (cytosol)
   Genes: WP_047093243.1

3. Phosphoserine transaminase, EC 2.6.1.52
   3-Phosphohydroxypyruvate + L-Glutamate → 2-Oxoglutarate + O-Phospho-L-serine  (cytosol)
   Genes: WP_047093242.1

4. Phosphoserine phosphatase (L-serine), EC 3.1.3.3
   H2O + O-Phospho-L-serine → Phosphate + L-Serine  (cytosol)
   Genes: WP_047093608.1

5. Glycine hydroxymethyltransferase, reversible, EC 2.1.2.1
   L-Serine + 5,6,7,8-Tetrahydrofolate ⇌ Glycine + H2O + 5,10-Methylenetetrahydrofolate  (cytosol)
   Genes: WP_047093626.1

6. Glycine C-acetyltransferase, EC 2.3.1.37
   Acetyl-CoA + Glycine ⇌ L-2-Amino-3-oxobutanoate + CoA  (cytosol)

7. L-serine deaminase, EC 4.3.1.19
   L-Serine → Ammonium + Pyruvate  (cytosol)
   Genes: WP_082126350.1

Subsystem: Glycine and Serine Metabolism